Pathway: Base excision repair - Ureibacillus thermophilus
KEGG pathway uth03410
Organism: Ureibacillus thermophilus (Prokaryotes > Bacteria > Bacilli > Ureibacillus)
Derived from the reference map by orthology, which does not show that the pathway is active here.
Class: Genetic Information Processing > Replication and repair

[Genes]
nth (DKZ56_08400): endonuclease III [K10773; EC 3.2.2.-, 4.2.99.18]
DKZ56_04470: uracil-DNA glycosylase [K03648; EC 3.2.2.27]
mutY (DKZ56_14740): A/G-specific adenine glycosylase [K03575; EC 3.2.2.31]
mutM (DKZ56_11875): bifunctional DNA-formamidopyrimidine glycosylase/DNA-(apurinic or apyrimidinic site) lyase [K10563; EC 3.2.2.23, 4.2.99.18]
xth (DKZ56_01025): exodeoxyribonuclease III [K01142; EC 3.1.11.2]
DKZ56_08875: deoxyribonuclease IV [K01151; EC 3.1.21.2]
polA (DKZ56_11880): DNA polymerase I [K02335; EC 2.7.7.7]
recJ (DKZ56_11080): single-stranded-DNA-specific exonuclease RecJ [K07462; EC 3.1.-.-]
ligA (DKZ56_00465): NAD-dependent DNA ligase LigA [K01972; EC 6.5.1.2]
